Protein homeostasis > ubiquitin-proteasome system > 26S proteasome > 20S core particle > alpha-type components > component alpha type-7
Setaria viridis, MapMan bin assignment (PLAZA 5.0)

Identifier: 19.2.5.1.1.7
Parent bin: Protein homeostasis > ubiquitin-proteasome system > 26S proteasome > 20S core particle > alpha-type components

Genes assigned to this bin (1):
- LOC117855085 (proteasome subunit alpha type-3)
